Organism: Streptomyces paradoxus. Proteins placed by automatic annotation (unreviewed entries).

Member: D-alanine--D-alanine ligase (EC 6.3.2.4). Genes: ddl (HNR57_005990, A0A7W9WJU8)
  2 D-alanine + ATP = D-alanyl-D-alanine + ADP + phosphate + H(+) [RHEA:11224]
Member: UDP-N-acetylmuramate dehydrogenase (EC 1.3.1.98). Genes: murB (HNR57_002186, A0A7W9WG41)
  UDP-N-acetyl-alpha-D-muramate + NADP(+) = UDP-N-acetyl-3-O-(1-carboxyvinyl)-alpha-D-glucosamine + NADPH + H(+) [RHEA:12248]
Member: UDP-N-acetylmuramoyl-L-alanine--D-glutamate ligase (EC 6.3.2.9). Genes: murD (HNR57_005775, A0A7W9TI54)
  UDP-N-acetyl-alpha-D-muramoyl-L-alanine + D-glutamate + ATP = UDP-N-acetyl-alpha-D-muramoyl-L-alanyl-D-glutamate + ADP + phosphate + H(+) [RHEA:16429]
Member: UDP-N-acetylglucosamine 1-carboxyvinyltransferase (EC 2.5.1.7). Genes: murA (HNR57_001866, A0A7W9WG87)
  phosphoenolpyruvate + UDP-N-acetyl-alpha-D-glucosamine = UDP-N-acetyl-3-O-(1-carboxyvinyl)-alpha-D-glucosamine + phosphate [RHEA:18681]
Member: UDP-N-acetylmuramate--L-alanine ligase (EC 6.3.2.8). Genes: murC (HNR57_000940, A0A7W9T7I3)
  UDP-N-acetyl-alpha-D-muramate + L-alanine + ATP = UDP-N-acetyl-alpha-D-muramoyl-L-alanine + ADP + phosphate + H(+) [RHEA:23372]
Member: UDP-N-acetylmuramoyl-L-alanyl-D-glutamate--2,6-diaminopimelate ligase (EC 6.3.2.13). Genes: murE (HNR57_005778, A0A7W9WKQ6)
  UDP-N-acetyl-alpha-D-muramoyl-L-alanyl-D-glutamate + meso-2,6-diaminopimelate + ATP = UDP-N-acetyl-alpha-D-muramoyl-L-alanyl-gamma-D-glutamyl-meso-2,6-diaminopimelate + ADP + phosphate + H(+) [RHEA:23676]
Member: UDP-N-acetylmuramoyl-tripeptide--D-alanyl-D-alanine ligase (EC 6.3.2.10). Genes: murF (HNR57_005777, A0A7W9WK04)
  D-alanyl-D-alanine + UDP-N-acetyl-alpha-D-muramoyl-L-alanyl-gamma-D-glutamyl-meso-2,6-diaminopimelate + ATP = UDP-N-acetyl-alpha-D-muramoyl-L-alanyl-gamma-D-glutamyl-meso-2,6-diaminopimeloyl-D-alanyl-D-alanine + ADP + phosphate + H(+) [RHEA:28374]
Member: phospho-N-acetylmuramoyl-pentapeptide-transferase (EC 2.7.8.13). Genes: mraY (HNR57_005776, A0A7W9WJX6)
  UDP-N-acetyl-alpha-D-muramoyl-L-alanyl-gamma-D-glutamyl-meso-2,6-diaminopimeloyl-D-alanyl-D-alanine + di-trans,octa-cis-undecaprenyl phosphate = di-trans,octa-cis-undecaprenyl diphospho-N-acetyl-alpha-D-muramoyl-L-alanyl-D-glutamyl-meso-2,6-diaminopimeloyl-D-alanyl-D-alanine + UMP [RHEA:28386]
Member: undecaprenyldiphospho-muramoylpentapeptide beta-N-acetylglucosaminyltransferase (EC 2.4.1.227). Genes: murG (HNR57_005773, A0A7W9TFL0), murG (HNR57_006897, A0A7W9WKQ8)
  di-trans,octa-cis-undecaprenyl diphospho-N-acetyl-alpha-D-muramoyl-L-alanyl-D-glutamyl-meso-2,6-diaminopimeloyl-D-alanyl-D-alanine + UDP-N-acetyl-alpha-D-glucosamine = di-trans,octa-cis-undecaprenyl diphospho-[N-acetyl-alpha-D-glucosaminyl-(1->4)]-N-acetyl-alpha-D-muramoyl-L-alanyl-D-glutamyl-meso-2,6-diaminopimeloyl-D-alanyl-D-alanine + UDP + H(+) [RHEA:31227]
Member: lipid II isoglutaminyl synthase (glutamine-hydrolyzing) (EC 6.3.5.13); glutaminase (EC 3.5.1.2). Genes: gatD (HNR57_004879, A0A7W9WHI3)
  beta-D-GlcNAc-(1->4)-Mur2Ac(oyl-L-Ala-gamma-D-Glu-L-Lys-D-Ala-D-Ala)-di-trans,octa-cis-undecaprenyl diphosphate + L-glutamine + ATP + H2O = beta-D-GlcNAc-(1->4)-Mur2Ac(oyl-L-Ala-D-isoglutaminyl-L-Lys-D-Ala-D-Ala)-di-trans,octa-cis-undecaprenyl diphosphate + L-glutamate + ADP + phosphate + H(+) [RHEA:57928]
  L-glutamine + H2O = L-glutamate + NH4(+) [RHEA:15889]
Member: lipid II isoglutaminyl synthase (glutamine-hydrolyzing) (EC 6.3.5.13). Genes: murT (HNR57_004878, A0A7W9WIR3)
  beta-D-GlcNAc-(1->4)-Mur2Ac(oyl-L-Ala-gamma-D-Glu-L-Lys-D-Ala-D-Ala)-di-trans,octa-cis-undecaprenyl diphosphate + L-glutamine + ATP + H2O = beta-D-GlcNAc-(1->4)-Mur2Ac(oyl-L-Ala-D-isoglutaminyl-L-Lys-D-Ala-D-Ala)-di-trans,octa-cis-undecaprenyl diphosphate + L-glutamate + ADP + phosphate + H(+) [RHEA:57928]
  beta-D-GlcNAc-(1->4)-Mur2Ac(oyl-L-Ala-gamma-D-Glu-L-Lys-D-Ala-D-Ala)-di-trans,octa-cis-undecaprenyl diphosphate + ATP = beta-D-GlcNAc-(1->4)-Mur2Ac(oyl-L-Ala-gamma-D-O-P-Glu-L-Lys-D-Ala-D-Ala)-di-trans,octa-cis-undecaprenyl diphosphate + ADP [RHEA:59488]
  beta-D-GlcNAc-(1->4)-Mur2Ac(oyl-L-Ala-gamma-D-O-P-Glu-L-Lys-D-Ala-D-Ala)-di-trans,octa-cis-undecaprenyl diphosphate + NH4(+) = beta-D-GlcNAc-(1->4)-Mur2Ac(oyl-L-Ala-D-isoglutaminyl-L-Lys-D-Ala-D-Ala)-di-trans,octa-cis-undecaprenyl diphosphate + phosphate + H(+) [RHEA:57932]
Other members. Genes: HNR57_002460 (A0A7W9T9J7), HNR57_005051 (A0A7W9TFS2), HNR57_005844 (A0A7W9TGG7), HNR57_002395 (A0A7W9WHK6), HNR57_003692 (A0A7W9WHK7), HNR57_003900 (A0A7W9WI88), HNR57_003946 (A0A7W9WIZ7), HNR57_005867 (A0A7W9WK02), HNR57_005868 (A0A7W9WK32)

Pathway: peptidoglycan biosynthesis (cell wall biogenesis) in Streptomyces paradoxus.
